Protein modification > targeting peptide maturation > plastid > plastidic signal peptidase (PLSP/TPP)
Brassica rapa, MapMan bin assignment (PLAZA 5.0)

Identifier: 18.11.3.4
Parent bin: Protein modification > targeting peptide maturation > plastid

Genes assigned to this bin (4):
BraA04t17846Z, BraA07t28561Z, BraA09t42012Z, BraA10t42807Z
